L-lysine degradation via saccharopine pathway in Paenibacillus agri

Class: Amino-acid degradation. Proteins placed by automatic annotation (unreviewed entries).

Sub-pathway: glutaryl-CoA from L-lysine
Step 6 of 6: dihydrolipoyllysine-residue succinyltransferase (EC 2.3.1.61). Genes: odhB (HPT30_08055, A0A850EGM9)
  N(6)-[(R)-dihydrolipoyl]-L-lysyl-[protein] + succinyl-CoA = N(6)-[(R)-S(8)-succinyldihydrolipoyl]-L-lysyl-[protein] + CoA [RHEA:15213]
